FES: predicted functional interactions
Reactome functional interaction network. Organism: Homo sapiens.

- FES has a predicted functional interaction (classifier score) with ERBB3 (0.93).